# Chlamydia trachomatis E-8873

Carbohydrate-active enzymes of this genome, by CAZy family (locus or protein name [GenBank protein]).
Taxonomy ID: 813
Lineage: cellular organisms; Bacteria; Pseudomonadati; PVC group; Chlamydiota; Chlamydiia; Chlamydiales; Chlamydiaceae; Chlamydia/Chlamydophila group; Chlamydia
Glycoside Hydrolases (GH) in 4 proteins; GlycosylTransferases (GT) in 8 proteins; Carbohydrate Esterases (CE) in 1 proteins; Carbohydrate-Binding Modules (CBM) in 4 proteins

GH77
  A6E31_00460 [ANI66247.1]
GH171
  A6E31_03265 [ANI66734.1]
GT5
  A6E31_04345 [ANI66917.1]
GT19
  A6E31_02195 (LpxB) [ANI66549.1]
GT28
  A6E31_04150 [ANI66883.1]
GT30
  A6E31_01100 [ANI66357.1]
GT35
  A6E31_01315 [ANI66395.1]
GT44
  A6E31_00860 (fragment) [ANI66318.1]
GT119
  A6E31_04145 [ANI66882.1]
  A6E31_03925 [ANI66849.1]
CE11
  A6E31_02875 [ANI66667.1]
CBM48+GH13
  A6E31_00230 [ANI66998.1]
  A6E31_04745 [ANI66988.1]
CBM50
  A6E31_03240 [ANI66730.1]
CBM50+CBM50
  A6E31_04140 [ANI66881.1]